# RNA biosynthesis > RNA polymerase II-dependent transcription > transcription elongation > ELONGATOR transcription elongation complex > component ELP5

Organism: Oryza sativa Japonica Group
Source: MapMan bin assignment (MapMan store resource 541)

Genes assigned to this bin (1):
- LOC4331976 (elongator complex protein 5)

Identifier: 15.3.5.2.5
Parent bin: RNA biosynthesis > RNA polymerase II-dependent transcription > transcription elongation > ELONGATOR transcription elongation complex
